FMN biosynthesis in Pipra filicauda

Class: Cofactor biosynthesis. Proteins placed by automatic annotation (unreviewed entries).

Sub-pathway: FMN from riboflavin (ATP route)
Step 1 of 1: riboflavin kinase (EC 2.7.1.26). Genes: RFK (A0A6J2GSC5)
  riboflavin + ATP = FMN + ADP + H(+) [RHEA:14357]
